# Propanoate metabolism - Bernardetia litoralis
KEGG pathway fli00640
Organism: Bernardetia litoralis (Prokaryotes > Bacteria > Bacteroidota > Bernardetia)
The steps and any description are KEGG's general ones. This genome's genes are matched to them by orthology.
Class: Metabolism > Carbohydrate metabolism

## Propanoyl-CoA metabolism, propanoyl-CoA => succinyl-CoA (module M00741, partly present)
(1) Propanoyl-CoA => (S)-Methylmalonyl-CoA. ATP + Propanoyl-CoA + HCO3- <=> ADP + Orthophosphate + (S)-Methylmalonyl-CoA (R01859, EC 6.4.1.3). Catalysed by propionyl-CoA carboxylase beta subunit: Fleli_2133.
(2) (S)-Methylmalonyl-CoA <=> (R)-Methylmalonyl-CoA. (R)-Methylmalonyl-CoA <=> (S)-Methylmalonyl-CoA (R02765, EC 5.1.99.1). Catalysed by methylmalonyl-CoA/ethylmalonyl-CoA epimerase: Fleli_3147.
(3) (R)-Methylmalonyl-CoA <=> Succinyl-CoA (R00833, EC 5.4.99.2). Catalysed by methylmalonyl-CoA mutase: Fleli_0025, Fleli_0690.

## Further reactions
  (Z)-But-2-ene-1,2,3-tricarboxylate <=> (2S,3R)-3-Hydroxybutane-1,2,3-tricarboxylate. (2S,3R)-3-Hydroxybutane-1,2,3-tricarboxylate <=> (Z)-But-2-ene-1,2,3-tricarboxylate + H2O (R04425, EC 4.2.1.99). Catalysed by aconitate hydratase A / 2-methylisocitrate dehydratase: Fleli_2493.
  (2S,3R)-3-Hydroxybutane-1,2,3-tricarboxylate <=> Succinate. (2S,3R)-3-Hydroxybutane-1,2,3-tricarboxylate <=> Pyruvate + Succinate (R00409, EC 4.1.3.30). Catalysed by isocitrate/methylisocitrate lyase: Fleli_1793.
  Propanoyl-CoA <=> Propionyladenylate. Propionyladenylate + CoA <=> AMP + Propanoyl-CoA (R00926, EC 6.2.1.1). Catalysed by acetyl-CoA synthetase: Fleli_3392.
  Propionyladenylate <=> Propanoate. ATP + Propanoate <=> Diphosphate + Propionyladenylate (R01354, EC 6.2.1.1). Catalysed by acetyl-CoA synthetase: Fleli_3392.
  Thiamin diphosphate + 2-Oxobutanoate => 2-(alpha-Hydroxypropyl)thiamine diphosphate. 2-Oxobutanoate + Thiamin diphosphate <=> 2-(alpha-Hydroxypropyl)thiamine diphosphate + CO2 (R10996, EC 1.2.4.4). Catalysed by 2-oxoisovalerate dehydrogenase E1 component: Fleli_3773.
  2-(alpha-Hydroxypropyl)thiamine diphosphate + Enzyme N6-(lipoyl)lysine <=> Enzyme N6-(S-propyldihydrolipoyl)lysine + Thiamin diphosphate (R10997, EC 1.2.4.4). Catalysed by 2-oxoisovalerate dehydrogenase E1 component: Fleli_3773.
  Enzyme N6-(dihydrolipoyl)lysine => Enzyme N6-(lipoyl)lysine. Enzyme N6-(dihydrolipoyl)lysine + NAD+ <=> Enzyme N6-(lipoyl)lysine + NADH + H+ (R07618, EC 1.8.1.4). Catalysed by dihydrolipoyl dehydrogenase: Fleli_1910, Fleli_3779.
  Acetyl-CoA => Malonyl-CoA. ATP + Acetyl-CoA + HCO3- <=> ADP + Orthophosphate + Malonyl-CoA (R00742, EC 6.4.1.2). Catalysed by acetyl-CoA carboxylase, biotin carboxylase subunit: Fleli_0440; acetyl-CoA carboxylase carboxyl transferase subunit alpha: Fleli_1744; acetyl-CoA carboxylase carboxyl transferase subunit beta: Fleli_1607; acetyl-CoA carboxylase biotin carboxyl carrier protein: Fleli_0439.
  Succinate <=> Succinyl-CoA. ATP + Succinate + CoA <=> ADP + Orthophosphate + Succinyl-CoA (R00405, EC 6.2.1.5). Catalysed by succinyl-CoA synthetase alpha subunit: Fleli_2540; succinyl-CoA synthetase beta subunit: Fleli_3992.

## Compounds on the reference map, across all species
Acetyl-CoA; Oxaloacetate; Succinate; Thiamin diphosphate; Malonyl-CoA; Succinyl-CoA; beta-Alanine; Propanoyl-CoA; 2-Oxobutanoate; Glycerone phosphate; Propanoate; (S)-Lactate; 3-Oxopropanoate; (S)-Lactaldehyde; Propanal; Acrylic acid; Methylglyoxal; Propane-1,2-diol; (S)-Methylmalonyl-CoA; Propynoate; Lactoyl-CoA; Propenoyl-CoA; 3-Hydroxypropanoate; (R)-Methylmalonyl-CoA; Methylmalonate; 2-Methylcitrate; beta-Alanyl-CoA; Propanoyl phosphate; (Z)-But-2-ene-1,2,3-tricarboxylate; (2S,3R)-3-Hydroxybutane-1,2,3-tricarboxylate; Hydroxyacetone; 3-Hydroxypropionyl-CoA; Propane-1-ol; Propionyladenylate; 2-Hydroxybutanoic acid; 3-Oxopropionyl-CoA; (S)-Methylmalonate semialdehyde; Enzyme N6-(lipoyl)lysine; Enzyme N6-(dihydrolipoyl)lysine; 2-(alpha-Hydroxypropyl)thiamine diphosphate; Enzyme N6-(S-propyldihydrolipoyl)lysine; 2-Methyl-trans-aconitate

## Related pathways
  Glycolysis / Gluconeogenesis; Citrate cycle (TCA cycle); Glycine, serine and threonine metabolism; Cysteine and methionine metabolism; Valine, leucine and isoleucine degradation; beta-Alanine metabolism; Pyruvate metabolism; C5-Branched dibasic acid metabolism; Pantothenate and CoA biosynthesis
